MapMan bin: Protein modification > phosphorylation > CAMK protein kinase superfamily > protein kinase (PEPRK)
Species: Coffea canephora
Database: MapMan bin assignment (PLAZA 5.0)
Identifier: 18.4.5.6
Parent bin: Protein modification > phosphorylation > CAMK protein kinase superfamily

Genes assigned to this bin (4):
- Cc02_g03470
- Cc02_g21050
- Cc08_g13920
- Cc10_g15480
